Organism: Mycolicibacterium iranicum. Proteins placed by automatic annotation (unreviewed entries).

Sub-pathway: cob(II)yrinate a,c-diamide from precorrin-2 (aerobic route)
Step 9 of 10: hydrogenobyrinic acid a,c-diamide synthase (glutamine-hydrolyzing) (EC 6.3.5.9). Genes: cobB (FHR72_001560, A0A839QA23)
  hydrogenobyrinate + 2 L-glutamine + 2 ATP + 2 H2O = hydrogenobyrinate a,c-diamide + 2 L-glutamate + 2 ADP + 2 phosphate + 2 H(+) [RHEA:12544]

Sub-pathway: adenosylcobalamin from cob(II)yrinate a,c-diamide
Step 2 of 7: corrinoid adenosyltransferase (EC 2.5.1.17). Genes: FHR72_004828 (A0A839QBI4)
  2 cob(II)alamin + reduced [electron-transfer flavoprotein] + 2 ATP = 2 adenosylcob(III)alamin + 2 triphosphate + oxidized [electron-transfer flavoprotein] + 3 H(+) [RHEA:28671]
  2 cob(II)yrinate a,c diamide + reduced [electron-transfer flavoprotein] + 2 ATP = 2 adenosylcob(III)yrinate a,c-diamide + 2 triphosphate + oxidized [electron-transfer flavoprotein] + 3 H(+) [RHEA:11528]
Step 5 of 7: adenosylcobinamide-phosphate guanylyltransferase (EC 2.7.7.62); adenosylcobinamide kinase (EC 2.7.1.156). Genes: FHR72_000169 (A0A839Q688)
  adenosylcob(III)inamide phosphate + GTP + H(+) = adenosylcob(III)inamide-GDP + diphosphate [RHEA:22712]
  adenosylcob(III)inamide + GTP = adenosylcob(III)inamide phosphate + GDP + H(+) [RHEA:15765]
  adenosylcob(III)inamide + ATP = adenosylcob(III)inamide phosphate + ADP + H(+) [RHEA:15769]
Step 7 of 7: adenosylcobinamide-GDP ribazoletransferase (EC 2.7.8.26). Genes: cobS (FHR72_004018, A0A839QA64)
  alpha-ribazole + adenosylcob(III)inamide-GDP = adenosylcob(III)alamin + GMP + H(+) [RHEA:16049]
  alpha-ribazole 5'-phosphate + adenosylcob(III)inamide-GDP = adenosylcob(III)alamin 5'-phosphate + GMP + H(+) [RHEA:23560]

Not placed at a step:
Other members. Genes: FHR72_000164 (A0A839PYW5), FHR72_000170 (A0A839PZV8), cobQ (FHR72_000171, A0A839Q192), FHR72_004495 (A0A839QA14), FHR72_004494 (A0A839QBJ3), FHR72_004491 (A0A839QDY0), cobD (FHR72_003977, A0A839QE72)

Pathway: adenosylcobalamin biosynthesis (cofactor biosynthesis) in Mycolicibacterium iranicum.
